Tricarboxylic acid cycle in Glonium stellatum

Class: Carbohydrate metabolism. Proteins placed by automatic annotation (unreviewed entries).

Sub-pathway: succinate from succinyl-CoA (ligase route)
Step 1 of 1: succinate--CoA ligase (ADP-forming) (EC 6.2.1.5). Genes: AOQ84DRAFT_309691 (A0A8E2FBL2), AOQ84DRAFT_330941 (A0A8E2JZ49)
  succinate + ATP + CoA = succinyl-CoA + ADP + phosphate [RHEA:17661]

Sub-pathway: fumarate from succinate (eukaryal route)
Step 1 of 1: succinate dehydrogenase (EC 1.3.5.1). Genes: AOQ84DRAFT_439700 (A0A8E2F0F8), AOQ84DRAFT_183936 (A0A8E2F705), AOQ84DRAFT_372971 (A0A8E2JXA2)
  a quinone + succinate = fumarate + a quinol [RHEA:40523]
